Organism: Ovis aries

Receptors in cell-cell communication lists:
1. [this ligand]: listed by ConnectomeDB2025; inferred from the human pair; PMID 21098030
2. DSG1: listed by ConnectomeDB2025; inferred from the human pair; PMID 27298358
3. DSG2: listed by ConnectomeDB2025; inferred from the human pair; PMID 27298358
4. DSG3: listed by ConnectomeDB2025; inferred from the human pair; PMID 27298358
5. DSG4: listed by ConnectomeDB2025; inferred from the human pair; PMID 27298358

Ligand: DSC2